A KEGG organism pathway
Organism: Cyclopterus lumpus (lumpfish) (Eukaryotes > Animals > Fishes > other Teleostei)
The steps and any description are KEGG's general ones. This genome's genes are matched to them by orthology.

Reaction sequence 1 (genes listed for only part of it):
(1) 4-Hydroxybenzoate + all-trans-Polyprenyl diphosphate => 4-Hydroxy-3-polyprenylbenzoate. all-trans-Polyprenyl diphosphate + 4-Hydroxybenzoate <=> 4-Hydroxy-3-polyprenylbenzoate + Diphosphate (R05000, EC 2.5.1.39). Catalysed by 4-hydroxybenzoate polyprenyltransferase: coq2 (117736943).
(2) 4-Hydroxy-3-polyprenylbenzoate => 3,4-Dihydroxy-5-polyprenylbenzoate. 4-Hydroxy-3-polyprenylbenzoate + 2 Reduced [2Fe-2S] ferredoxin + Oxygen + 2 H+ <=> 3,4-Dihydroxy-5-polyprenylbenzoate + 2 Oxidized [2Fe-2S] ferredoxin + H2O (R08770, EC 1.14.15.45). Catalysed by 4-hydroxy-3-polyprenylbenzoate 5-hydroxylase / 2-methoxy-6-polyprenylphenol 4-hydroxylase: coq6 (117751449).
(3) 3,4-Dihydroxy-5-polyprenylbenzoate => 3-Methoxy-4-hydroxy-5-polyprenylbenzoate. 3,4-Dihydroxy-5-polyprenylbenzoate + S-Adenosyl-L-methionine <=> 3-Methoxy-4-hydroxy-5-polyprenylbenzoate + S-Adenosyl-L-homocysteine (R08771, EC 2.1.1.114). Catalysed by polyprenyldihydroxybenzoate methyltransferase / 3-demethylubiquinol 3-O-methyltransferase: coq3 (117728092).
(4) 3-Methoxy-4-hydroxy-5-polyprenylbenzoate => 2-Polyprenyl-6-methoxyphenol. 3-Methoxy-4-hydroxy-5-polyprenylbenzoate <=> 2-Polyprenyl-6-methoxyphenol + CO2 (R08772, EC 4.1.1.130). Catalysed by 4-hydroxy-3-methoxy-5-polyprenylbenzoate decarboxylase: coq4 (117740353).
(5) 2-Polyprenyl-6-methoxyphenol => 2-Methoxy-6-all-trans-polyprenyl-1,4-benzoquinol. 2-Polyprenyl-6-methoxyphenol + 2 Reduced [2Fe-2S] ferredoxin + Oxygen + 2 H+ <=> 2-Methoxy-6-all-trans-polyprenyl-1,4-benzoquinol + 2 Oxidized [2Fe-2S] ferredoxin + H2O (R13426, EC 1.14.15.46). Catalysed by 4-hydroxy-3-polyprenylbenzoate 5-hydroxylase / 2-methoxy-6-polyprenylphenol 4-hydroxylase: coq6.
(6) 2-Methoxy-6-all-trans-polyprenyl-1,4-benzoquinol => 5-Methoxy-2-methyl-3-(all-trans-polyprenyl)benzene-1,4-diol. S-Adenosyl-L-methionine + 2-Methoxy-6-all-trans-polyprenyl-1,4-benzoquinol <=> S-Adenosyl-L-homocysteine + 5-Methoxy-2-methyl-3-(all-trans-polyprenyl)benzene-1,4-diol (R09737, EC 2.1.1.201). Catalysed by 2-methoxy-6-polyprenyl-1,4-benzoquinol methylase: coq5 (117736420).
(7) 5-Methoxy-2-methyl-3-(all-trans-polyprenyl)benzene-1,4-diol <=> 2-Polyprenyl-3-methyl-6-methoxy-1,4-benzoquinone. Reaction R13456. No gene is listed for this step.
(8) 2-Polyprenyl-3-methyl-6-methoxy-1,4-benzoquinone => 2-Polyprenyl-3-methyl-5-hydroxy-6-methoxy-1,4-benzoquinone. 2-Polyprenyl-3-methyl-6-methoxy-1,4-benzoquinone + NADH + Oxygen <=> 2-Polyprenyl-3-methyl-5-hydroxy-6-methoxy-1,4-benzoquinone + NAD+ + H2O (R13408, EC 1.14.13.253). Catalysed by 3-demethoxyubiquinone 3-hydroxylase (NADH): coq7 (117731721).
(9) 2-Polyprenyl-3-methyl-5-hydroxy-6-methoxy-1,4-benzoquinone <=> Ubiquinone. 2-Polyprenyl-3-methyl-5-hydroxy-6-methoxy-1,4-benzoquinone + S-Adenosyl-L-methionine <=> Ubiquinone + S-Adenosyl-L-homocysteine (R08781, EC 2.1.1.64). Catalysed by polyprenyldihydroxybenzoate methyltransferase / 3-demethylubiquinol 3-O-methyltransferase: coq3.

Further reactions:
* 5-Methoxy-2-methyl-3-(all-trans-polyprenyl)benzene-1,4-diol => 3-Demethylubiquinol. 5-Methoxy-2-methyl-3-(all-trans-polyprenyl)benzene-1,4-diol + Reduced acceptor + Oxygen <=> 3-Demethylubiquinol + Acceptor + H2O (R12067, EC 1.14.99.60). Catalysed by 3-demethoxyubiquinol 3-hydroxylase: coq7.
* Phylloquinol => Vitamin K1 epoxide. Gla protein + Vitamin K1 epoxide + H2O <=> Gla protein precursor + Phylloquinol + CO2 + Oxygen (R05144, EC 4.1.1.90). Catalysed by vitamin K-dependent gamma-carboxylase: ggcx (117740251).
* Vitamin K1 epoxide => Phylloquinone. Phylloquinone + Oxidized dithiothreitol + H2O <=> Vitamin K1 epoxide + Dithiothreitol (R03511, EC 1.17.4.4). Catalysed by vitamin-K-epoxide reductase (warfarin-sensitive): vkorc1l1 (117742435), vkorc1 (117748831).
* Links 2-Polyprenyl-3-methyl-6-methoxy-1,4-benzoquinone and 2-Polyprenyl-3-methyl-5-hydroxy-6-methoxy-1,4-benzoquinone. 2-Polyprenyl-3-methyl-6-methoxy-1,4-benzoquinone + Reduced acceptor + Oxygen <=> 2-Polyprenyl-3-methyl-5-hydroxy-6-methoxy-1,4-benzoquinone + Acceptor + H2O (R08775, EC 1.14.13.-). Catalysed by 3-demethoxyubiquinol 3-hydroxylase: coq7.
* Menaquinol => 2,3-Epoxymenaquinone. 2,3-Epoxymenaquinone + Gla protein + H2O <=> Menaquinol + Gla protein precursor + CO2 + Oxygen (R09991, EC 4.1.1.90). Catalysed by vitamin K-dependent gamma-carboxylase: ggcx.
* 2,3-Epoxymenaquinone => Menaquinone. 2,3-Epoxymenaquinone + Dithiothreitol <=> Menaquinone + Oxidized dithiothreitol + H2O (R09992, EC 1.17.4.4). Catalysed by vitamin-K-epoxide reductase (warfarin-sensitive): vkorc1l1, vkorc1.
* L-Tyrosine => 3-(4-Hydroxyphenyl)pyruvate. L-Tyrosine + 2-Oxoglutarate <=> 3-(4-Hydroxyphenyl)pyruvate + L-Glutamate (R00734, EC 2.6.1.5). Catalysed by tyrosine aminotransferase: tat (117732509).
* 3-(4-Hydroxyphenyl)pyruvate => Homogentisate. 3-(4-Hydroxyphenyl)pyruvate + Oxygen <=> Homogentisate + CO2 (R02521, EC 1.13.11.27). Catalysed by 4-hydroxyphenylpyruvate dioxygenase: hpdb (117736462), hpda (117742718).
* 2-Hexaprenyl-3-methyl-5-hydroxy-6-methoxy-1,4-benzoquinone => Ubiquinone. 2-Hexaprenyl-3-methyl-5-hydroxy-6-methoxy-1,4-benzoquinone + S-Adenosyl-L-methionine <=> Ubiquinone-6 + S-Adenosyl-L-homocysteine (R02175, EC 2.1.1.64). Catalysed by polyprenyldihydroxybenzoate methyltransferase / 3-demethylubiquinol 3-O-methyltransferase: coq3.
* S-Adenosyl-L-methionine + 3-Demethylubiquinone-9 <=> S-Adenosyl-L-homocysteine + Ubiquinone-9 (R07235, EC 2.1.1.64). Catalysed by polyprenyldihydroxybenzoate methyltransferase / 3-demethylubiquinol 3-O-methyltransferase: coq3.
* 2-Polyprenyl-6-methoxyphenol + Oxygen <=> 2-Polyprenyl-6-methoxy-1,4-benzoquinone + H2O (R08773, EC 1.14.13.-). Catalysed by 4-hydroxy-3-polyprenylbenzoate 5-hydroxylase / 2-methoxy-6-polyprenylphenol 4-hydroxylase: coq6.
* 2-Polyprenyl-6-methoxy-1,4-benzoquinone + S-Adenosyl-L-methionine <=> 2-Polyprenyl-3-methyl-6-methoxy-1,4-benzoquinone + S-Adenosyl-L-homocysteine (R08774). Catalysed by 2-methoxy-6-polyprenyl-1,4-benzoquinol methylase: coq5.

The pathway described above: Ubiquinone and other terpenoid-quinone biosynthesis - Cyclopterus lumpus (lumpfish)
KEGG pathway clum00130
Class: Metabolism > Metabolism of cofactors and vitamins

Ubiquinone (UQ), also called coenzyme Q, and plastoquinone (PQ) are electron carriers in oxidative phosphorylation and photosynthesis, respectively. The quinoid nucleus of ubiquinone is derived from the shikimate pathway; 4-hydroxybenzoate is directly formed from chorismate in bacteria, while it can be formed from either chorismate or tyrosine in yeast. The following biosynthesis of terpenoid moiety involves reactions of prenylation, decarboxylation, and three hydroxylations alternating with three methylations. The order of these reactions are somewhat different between bacteria and yeast. Phylloquinone (vitamin K1), menaquinone (vitamin K2), and tocopherol (vitamin E) are fat-soluble vitamins. Phylloquinone is a compound present in all photosynthetic plants serving as a cofactor for photosystem I-mediated electron transport. Menaquinone is an obligatory component of the electron-transfer pathway in bacteria.

Modules complete in this genome:
* Ubiquinone biosynthesis, eukaryotes, 4-hydroxybenzoate + polyprenyl-PP => ubiquinone (M00128)
